superoxide radicals degradation

Organism: Zea mays Ms71
Source: MaizeGDB_E2P2_Ms71 E2P2 pathway table (computationally predicted pathway/genome database)

Identifier: DETOX1-PWY
Synonyms: removal of superoxide radicals
Pathway class: Reactive Oxygen Species Degradation
Part of: reactive oxygen species degradation
Evidence in the reference record: experimental

Summary (from the reference record of this pathway):
General background: All organisms living in an aerobic environment are exposed to reactive oxygen species (ROS) that are formed through metabolic processes and various environmental stresses such as drought, air pollutants, UV light and high light intensities, chilling temperatures and external chemicals [PMID 11997379]. ROS such as superoxide- and hydroxyl radicals as well as hydrogen peroxide can cause significant damage to cell organelles accommodating vital metabolic processes such as photosynthesis and respiration. Plants have developed a defense system to face oxidative stress and scavenge oxidative radicals in form of enzymes that can detoxify ROS, such as superoxide dismutase (SOD) and catalase (CAT) (this pathway). Active oxygen species are produced during the beta-oxidation of fatty acids or as a result of photorespiration [PMID 8819328]. Arabidopsis thaliana, a member of the mustard family (oilseed plants) stores energy reserves preliminary as lipids that undergo β-oxidation during germination. As a result of that metabolic process H2O2 is produced which is detoxified by catalase. Superoxide radicals are by-products of any electron chain operating in plant cells which are disposed by superoxide dismutase. As a result ROS can be found in any compartment of the cell and plants have developed small gene families encoding for SOD and CAT that are operating in the various cell compartments [PMID 9765550] [PMID 9214587]. About the pathway: SOD's represent the first line of defense against ROS converting superoxide radicals to hydrogen peroxide and water. SOD's are differentiated with regard to their metal cofactor. There are iron-dependent, manganese-dependent and copper/zinc-dependent SOD's found in plants which differ not only by their metal cofactor but also by their subcellular location. FeSOD's are located in chloroplasts and are regarded as the most ancient SOD group. MnSOD's are found in the mitochondrion and the peroxisome and are structurally very similar to FeSOD's. The last group, the Cu-ZnSOD's operates in chloroplasts, the cytosol and even extracellular space. They are structurally very different from the other two SOD groups because of the different electrical properties of copper in comparison to iron or manganese that caused a major structural change of the protein [PMID 11997379]. To date seven SOD's have been identified Arabidopsis, three of them iron-dependent, three having copper as metal cofactor and one manganese-dependent SOD [PMID 1731963] [PMID 2263641] [PMID 9765550]. It has been demonstrated that a copper-chaperone (AtCCS, At1g12520) is crucial for the activation of all three Cu/Zn-dependent SOD's in Arabdiopsis. The SOD holoenzyme usually constitutes either a homodimer or a homotetramer. However, the exact composition of the SOD's in Arabidopsis is currently not known and remains to be verified (here displayed as polypeptides). Catalase is second in the defense line against active oxygen converting hydrogen peroxide into water and oxygen. Three genes encoding subunits of catalase and at least 6 catalase isoenzymes have been identified in Arabidopsis so far [PMID 12232134] [PMID 9214587] [PMID 8819328] [PMID 8668130]. Besides their implication in detoxifying ROS, catalase is thought to play a role in the signal transduction pathway in plants leading to the development of SAR (systemic aquired resistance) [PMID 7953568]. The functional protein of catalase is a tetramer but the question whether it exists as homo- or heterotetramer of the corresponding subunits remains to be investigated.

Reactions in order:
1. 2 superoxide + 2 H+ => hydrogen peroxide + dioxygen (EC 1.15.1.1; SUPEROX-DISMUT-RXN; location: periplasm (sensu Gram-negative Bacteria), cytosol)
   enzyme: superoxide dismutase, encoded by Zm00035ab009490, Zm00035ab017540, Zm00035ab040280, Zm00035ab155470, Zm00035ab207730, Zm00035ab280690, Zm00035ab296060, Zm00035ab343270, Zm00035ab360330, Zm00035ab391420, Zm00035ab393000, Zm00035ab409450, Zm00035ab436960
2. 2 hydrogen peroxide => 2 H2O + dioxygen (EC 1.11.1.6, 1.11.1.21; CATAL-RXN; location: periplasm (sensu Gram-negative Bacteria), cytosol)
   no enzyme is linked to this step in the database

Genes (13): Zm00035ab009490, Zm00035ab017540, Zm00035ab040280, Zm00035ab155470, Zm00035ab207730, Zm00035ab280690, Zm00035ab296060, Zm00035ab343270, Zm00035ab360330, Zm00035ab391420, Zm00035ab393000, Zm00035ab409450, Zm00035ab436960
